Organism: Cryptococcus wingfieldii CBS 7118. Proteins placed by automatic annotation (unreviewed entries).

Sub-pathway: (R)-lactate from methylglyoxal
Step 2 of 2: hydroxyacylglutathione hydrolase (EC 3.1.2.6). Genes: L198_01924 (A0A1E3JWK2)
  an S-(2-hydroxyacyl)glutathione + H2O = a 2-hydroxy carboxylate + glutathione + H(+) [RHEA:21864]

Pathway: methylglyoxal degradation (secondary metabolite metabolism) in Cryptococcus wingfieldii CBS 7118.
